# RNA processing > organelle machinery > RNA modification > C-to-U RNA editing

Organism: Triticum turgidum
Source: MapMan bin assignment (PLAZA 5.0)

RNA processing > organelle machinery > RNA modification > C-to-U RNA editing > RNA editing factor (MORF) (12):
TRITD4Av1G157930, TRITD4Bv1G041130, TRITD5Av1G170410, TRITD5Bv1G161510, TRITD6Av1G001050, TRITD6Av1G192750, TRITD6Bv1G001460, TRITD6Bv1G183830, TRITD7Av1G104900, TRITD7Av1G158920, TRITD7Bv1G078480, TRITD7Bv1G117920

RNA processing > organelle machinery > RNA modification > C-to-U RNA editing > RNA editing factor (ORRM) (13):
TRITD3Av1G245050 TRITD5Bv1G226180 TRITD3Av1G241510 TRITD4Bv1G005110 TRITD7Av1G159070 TRITD3Bv1G236670 TRITD7Bv1G117830 TRITD2Bv1G087500 TRITD6Bv1G172190 TRITD6Av1G182720 TRITD3Bv1G233290 TRITD5Av1G227180 TRITD4Av1G200750

RNA processing > organelle machinery > RNA modification > C-to-U RNA editing > RNA editing factor (OZ) (8):
TRITD3Av1G209040, TRITD3Bv1G194060, TRITD4Av1G192760, TRITD4Av1G193640, TRITD4Bv1G012770, TRITD4Bv1G013500, TRITD6Av1G211820, TRITD6Bv1G207740

RNA processing > organelle machinery > RNA modification > C-to-U RNA editing > PPR-type RNA editing factor activities (87):
TRITD1Av1G085680, TRITD1Av1G132060, TRITD1Av1G132080, TRITD1Av1G132760, TRITD1Av1G165830, TRITD1Av1G170980, TRITD1Av1G220000, TRITD1Av1G226870, TRITD1Bv1G011950, TRITD1Bv1G126770, TRITD1Bv1G127300, TRITD1Bv1G151320, TRITD1Bv1G156620, TRITD1Bv1G217850, TRITD1Bv1G224840, TRITD2Av1G029770, TRITD2Av1G032150, TRITD2Av1G068670, TRITD2Av1G148890, TRITD2Av1G187510, TRITD2Av1G189470, TRITD2Av1G202060, TRITD2Av1G209000, TRITD2Bv1G039060, TRITD2Bv1G041390,
TRITD2Bv1G074960, TRITD2Bv1G153160, TRITD2Bv1G155130, TRITD2Bv1G165170, TRITD2Bv1G172940, TRITD2Bv1G213640, TRITD2Bv1G226400, TRITD3Av1G024320, TRITD3Av1G043100, TRITD3Av1G048150, TRITD3Av1G051760, TRITD3Av1G098660, TRITD3Av1G128260, TRITD3Av1G136520, TRITD3Av1G142450, TRITD3Av1G183870, TRITD3Av1G221060, TRITD3Av1G274160, TRITD3Bv1G028190, TRITD3Bv1G051470, TRITD3Bv1G056720, TRITD3Bv1G059860, TRITD3Bv1G097140, TRITD3Bv1G118230, TRITD3Bv1G124030,
TRITD3Bv1G128240, TRITD3Bv1G165390, TRITD3Bv1G208870, TRITD3Bv1G269510, TRITD4Av1G110800, TRITD4Av1G238960, TRITD4Bv1G068630, TRITD5Av1G019500, TRITD5Av1G145400, TRITD5Av1G171950, TRITD5Av1G203820, TRITD5Av1G212700, TRITD5Av1G218080, TRITD5Bv1G019850, TRITD5Bv1G134860, TRITD5Bv1G162970, TRITD5Bv1G193770, TRITD5Bv1G199560, TRITD5Bv1G208690, TRITD5Bv1G233670, TRITD6Av1G197180, TRITD6Av1G197390, TRITD6Bv1G063470, TRITD6Bv1G191330, TRITD6Bv1G191520,
TRITD6Bv1G191620, TRITD7Av1G023050, TRITD7Av1G046870, TRITD7Av1G049070, TRITD7Av1G061570, TRITD7Av1G093720, TRITD7Av1G215940, TRITD7Bv1G020870, TRITD7Bv1G022720, TRITD7Bv1G038680, TRITD7Bv1G067090, TRITD7Bv1G165080

Identifier: 16.11.3.3
Parent bin: RNA processing > organelle machinery > RNA modification
Child terms with annotated genes: RNA processing > organelle machinery > RNA modification > C-to-U RNA editing > RNA editing factor (MORF) (12); RNA processing > organelle machinery > RNA modification > C-to-U RNA editing > RNA editing factor (ORRM) (13); RNA processing > organelle machinery > RNA modification > C-to-U RNA editing > RNA editing factor (OZ) (8); RNA processing > organelle machinery > RNA modification > C-to-U RNA editing > PPR-type RNA editing factor activities (87)
